Organism: Muricoccus pecuniae. Proteins placed by automatic annotation (unreviewed entries).

Sub-pathway: malonyl-CoA from acetyl-CoA
Step 1 of 1: biotin carboxylase (EC 6.3.4.14). Genes: FHS87_002555 (A0A840Y6W4)
  N(6)-biotinyl-L-lysyl-[protein] + hydrogencarbonate + ATP = N(6)-carboxybiotinyl-L-lysyl-[protein] + ADP + phosphate + H(+) [RHEA:13501]
Step 1 of 1: acetyl-CoA carboxytransferase (EC 2.1.3.15). Genes: accA (FHS87_000580, A0A840XVL2), accD (FHS87_002335, A0A840Y3L8)
  N(6)-carboxybiotinyl-L-lysyl-[protein] + acetyl-CoA = N(6)-biotinyl-L-lysyl-[protein] + malonyl-CoA [RHEA:54728]

Pathway: malonyl-CoA biosynthesis (lipid metabolism) in Muricoccus pecuniae.
